MapMan bin: Clade-specific metabolism > Brassicaceae > glucosinolate biosynthesis > gamma-glutamyl peptidase
Species: Lotus japonicus
Database: MapMan bin assignment (MapMan store resource 543)
Identifier: 30.1.1.7
Parent bin: Clade-specific metabolism > Brassicaceae > glucosinolate biosynthesis

Genes assigned to this bin (3):
- lotjagi4g1v0040500
- lotjagi4g1v0291400
- lotjagi6g1v0348700
